Tricarboxylic acid cycle in Trichoplusia ni

Class: Carbohydrate metabolism. Proteins placed by automatic annotation (unreviewed entries).

Sub-pathway: isocitrate from oxaloacetate
Step 1 of 2: citrate synthase (unknown stereospecificity) (EC 2.3.3.16); citrate (Si)-synthase (EC 2.3.3.1). Genes: LOC113496076 (A0A7E5VS57)
  oxaloacetate + acetyl-CoA + H2O = citrate + CoA + H(+) [RHEA:16845]
Step 2 of 2: aconitate hydratase (EC 4.2.1.3). Genes: LOC113494725 (A0A7E5VL02)
  citrate = D-threo-isocitrate [RHEA:10336]

Sub-pathway: succinate from succinyl-CoA (ligase route)
Step 1 of 1: succinate--CoA ligase (ADP-forming) (EC 6.2.1.5); succinate--CoA ligase (GDP-forming) (EC 6.2.1.4). Genes: LOC113493526 (A0A7E5VGA9)
  succinate + ATP + CoA = succinyl-CoA + ADP + phosphate [RHEA:17661]
  GTP + succinate + CoA = succinyl-CoA + GDP + phosphate [RHEA:22120]
Step 1 of 1: succinate--CoA ligase (GDP-forming) (EC 6.2.1.4). Genes: LOC113492603 (A0A7E5VCC1)
  GTP + succinate + CoA = succinyl-CoA + GDP + phosphate [RHEA:22120]

Sub-pathway: fumarate from succinate (eukaryal route)
Step 1 of 1: succinate dehydrogenase (EC 1.3.5.1). Genes: LOC113493067 (A0A7E5VEH7), LOC113494956 (A0A7E5VLX4), LOC113500096 (A0A7E5W7D2), LOC113504226 (A0A7E5WN79)
  a quinone + succinate = fumarate + a quinol [RHEA:40523]

Not placed at a step:
Other members. Genes: LOC113495603 (A0A7E5VPF6)
